Type II secretion/Type IV pili in Sphingobium indicum UT26S

Genome GCF_000091125.1 (Alphaproteobacteria); 9 of 27 orthologous groups present.

- GspC, Type II secretion system/type IV pili GspC/PulC/PilP protein, contains PDZ domain (COG3031): SJA_RS11170 (WP_013040587.1, 272 aa)
- GspD, Type II/type III secretion systems/type IV pilus secretin GspD/PulD/PilQ/YscC/InvG/EscC/HrcC,GspD/ SctC family (COG1450): SJA_RS11165 (WP_013040586.1, 726 aa)
- GspE, Type II secretion system/type IV pilus assembly ATPase GspE/PulE/PilB (COG2804): SJA_RS11160 (WP_049775164.1, 513 aa)
- GspF, Type II secretion system/type IV pilus membrane platform protein GspF/PulF/PilC (COG1459): SJA_RS11155 (WP_013040584.1, 405 aa)
- GspN, Type II secretion system protein GspN/PulN (COG6001): SJA_RS11115 (WP_013040577.1, 239 aa)
- GspO, Type II secretion system/type IV prepilin peptidase GspO/PulO/PilD (COG1989): SJA_RS11110 (WP_013040576.1, 253 aa)
- GspO, Type II secretion system/type IV prepilin peptidase GspO/PulO/PilD (COG2165): SJA_RS11140 (WP_013040581.1, 127 aa), SJA_RS11150 (WP_013040583.1, 172 aa)
- PulJ, Type II secretion system protein PulJ/XcpW (COG4795): SJA_RS11135 (WP_007688415.1, 212 aa)
- PilF, Type IV pilus assembly pilotin PilF, contains TPR repeats (COG3063): SJA_RS01620 (WP_013038950.1, 284 aa), SJA_RS10620 (WP_013040502.1, 258 aa), SJA_RS12150 (WP_037510035.1, 172 aa)
Not found in this genome: EpsS (COG6003), FimT (COG4970), GspL (COG4972), GspM (COG3166), GspS (COG6002), ComE (COG4796), PilO (COG3167), FimV (COG3170), PilA (COG4969), PilE (COG4968), PilJ (COG6004), PilT (COG2805), PilV (COG4967), PilW (COG4966), PilX (COG4726), PilY1 (COG3419), PilX2 (COG6006), PilY2 (COG6005)
